Or4n4
Organism: Rattus norvegicus (translated from human by orthology)
Evidence: text mining, prediction, high-throughput screens or automatic expansion of pathway diagrams; not curated as such by hand
Identifier: A0A8I6GAD9

Text-mined or predicted regulation:
- Transcription factors without a cited paper, each regulates transcription of Or4n4: A0A8I5ZMQ8, Egr1, Tfap2c [PAZAR, DoRothEA confidence D]